Nucleotide Salvage Pathway in Streptomyces monomycini NRRL B 24309
Subsystem of EMBL GEMs Streptomyces monomycini NRRL B 24309, a genome-scale metabolic model of Streptomyces monomycini NRRL B 24309. It holds 111 reactions and 72 genes.
The model file names no subsystems; reactions are grouped by the subsystem or pathway that their identifiers have in BiGG, VMH, KEGG or MetaCyc, so a group may be only a fragment of its pathway.

1. 2',3'-cyclic-nucleotide phosphodiesterase (UMP) (periplasm), EC 3.1.4.16
   2',3'-Cyclic UMP + H2O => 3'-UMP + H+  (periplasm)
   Genes: WP_030020982.1

2. 3'-nucleotidase (UMP) (periplasm), EC 3.1.3.6
   3'-UMP + H2O => Phosphate + Uridine  (periplasm)
   Genes: WP_030020982.1

3. 2',3'-cyclic-nucleotide phosphodiesterase (CMP) (periplasm), EC 3.1.4.16
   2',3'-Cyclic CMP + H2O => 3'-cmp + H+  (periplasm)
   Genes: WP_030020982.1

4. 3'-nucleotidase (CMP) (periplasm), EC 3.1.3.6
   3'-cmp + H2O => Cytidine + Phosphate  (periplasm)
   Genes: WP_030020982.1

5. 2',3'-cyclic-nucleotide phosphodiesterase (AMP) (periplasm), EC 3.1.4.16
   2',3'-Cyclic AMP + H2O => 3'-AMP + H+  (periplasm)
   Genes: WP_030020982.1

6. 3'-nucleotidase (AMP) (periplasm), EC 3.1.3.6
   3'-AMP + H2O => Adenosine + Phosphate  (periplasm)
   Genes: WP_030020982.1

7. 2',3'-cyclic-nucleotide phosphodiesterase (GMP) (periplasm), EC 3.1.4.16
   2',3'-Cyclic GMP + H2O => 3'-GMP + H+  (periplasm)
   Genes: WP_030020982.1

8. 3'-nucleotidase (GMP) (periplasm), EC 3.1.3.6
   3'-GMP + H2O => Guanosine + Phosphate  (periplasm)
   Genes: WP_030020982.1

9. Adenylate kinase, EC 2.7.4.3
   AMP + ATP <=> 2 ADP  (cytosol)
   Genes: WP_030016977.1

10. Adentylate kinase (GTP), EC 2.7.4.4
   AMP + GTP <=> ADP + GDP  (cytosol)
   Genes: WP_030016977.1

11. Ap4A synthetase, EC 2.7.7
   2 ATP + H+ => P1,P4-Bis(5'-adenosyl) tetraphosphate + Diphosphate  (cytosol)
   Genes: WP_030023314.1

12. Ap4A hydrolase, EC 3.6.1.41
   P1,P4-Bis(5'-adenosyl) tetraphosphate + H2O => 2 ADP + 2 H+  (cytosol)
   Genes: WP_030020842.1 or WP_033039103.1

13. ATP amine hydrolysis (spontaneous), EC 3.5.4.18
   ATP + H+ + H2O => ITP + Ammonium  (cytosol)
   Genes: none (spontaneous)

14. Adentylate kinase (ITP)
   AMP + ITP <=> ADP + IDP  (cytosol)
   Genes: WP_030016977.1

15. Nucleoside-triphosphatase (ITP), EC 3.6.1.5
   H2O + ITP => H+ + IDP + Phosphate  (cytosol)
   Genes: WP_030018812.1

16. Nucleoside triphosphate pyrophosphorylase (itp), EC 3.6.1.8
   H2O + ITP => H+ + IMP + Diphosphate  (cytosol)
   Genes: WP_030021599.1 or WP_030023741.1

17. Cytosine deaminase, EC 3.5.4.1
   Cytosine + H+ + H2O => Ammonium + Uracil  (cytosol)
   Genes: WP_030017017.1 or WP_030024733.1 or WP_050502037.1

18. Pyrimidine-nucleoside phosphorylase (uracil), EC 2.4.2.3
   Phosphate + Uridine <=> Alpha-D-Ribose 1-phosphate + Uracil  (cytosol)
   Genes: WP_030021472.1

19. Purine-nucleoside phosphorylase (Adenosine), EC 2.4.2.1
   Adenosine + Phosphate <=> Adenine + Alpha-D-Ribose 1-phosphate  (cytosol)
   Genes: WP_030017479.1

20. Adenine phosphoribosyltransferase, EC 2.4.2.8
   Adenine + 5-Phospho-alpha-D-ribose 1-diphosphate => AMP + Diphosphate  (cytosol)
   Genes: WP_030019548.1 or WP_030020928.1 or WP_030023497.1

21. Purine-nucleoside phosphorylase (Deoxyadenosine), EC 2.4.2.1
   Deoxyadenosine + Phosphate <=> 2-Deoxy-D-ribose 1-phosphate + Adenine  (cytosol)
   Genes: WP_030017479.1

22. Purine-nucleoside phosphorylase (Deoxyguanosine), EC 2.4.2.4
   Deoxyguanosine + Phosphate <=> 2-Deoxy-D-ribose 1-phosphate + Guanine  (cytosol)
   Genes: WP_030017479.1

23. Purine-nucleoside phosphorylase (Deoxyinosine), EC 2.4.2.4
   Deoxyinosine + Phosphate <=> 2-Deoxy-D-ribose 1-phosphate + Hypoxanthine  (cytosol)
   Genes: WP_030017479.1

24. Thymidine phosphorylase, EC 2.4.2.4
   Phosphate + Thymidine <=> 2-Deoxy-D-ribose 1-phosphate + Thymine  (cytosol)
   Genes: WP_030017507.1

25. Hypoxanthine dehydrogenase, EC 1.17.1.4
   H2O + Hypoxanthine + Nicotinamide adenine dinucleotide => H+ + Nicotinamide adenine dinucleotide - reduced + Xanthine  (cytosol)
   Genes: WP_030018796.1 or WP_030018798.1

26. Purine-nucleoside phosphorylase (Xanthosine), EC 2.4.2.1
   Phosphate + Xanthosine <=> Alpha-D-Ribose 1-phosphate + Xanthine  (cytosol)
   Genes: WP_030017479.1

27. Purine-nucleoside phosphorylase (Guanosine), EC 2.4.2.15
   Guanosine + Phosphate <=> Guanine + Alpha-D-Ribose 1-phosphate  (cytosol)
   Genes: WP_030017479.1

28. Guanine deaminase, EC 3.5.4.3
   Guanine + H+ + H2O => Ammonium + Xanthine  (cytosol)
   Genes: WP_078624704.1

29. Xanthine dehydrogenase, EC 1.17.1.4
   H2O + Nicotinamide adenine dinucleotide + Xanthine => H+ + Nicotinamide adenine dinucleotide - reduced + Urate  (cytosol)
   Genes: WP_030018796.1 or WP_030018798.1 or WP_030020401.1

30. Xanthine phosphoribosyltransferase, EC 2.4.2.8
   5-Phospho-alpha-D-ribose 1-diphosphate + Xanthine => Diphosphate + Xanthosine 5'-phosphate  (cytosol)
   Genes: WP_030017816.1

31. 5'-nucleotidase (XMP), EC 3.1.3.5
   H2O + Xanthosine 5'-phosphate => Phosphate + Xanthosine  (cytosol)
   Genes: WP_030020982.1

32. Guanine phosphoribosyltransferase, EC 2.4.2.8
   Guanine + 5-Phospho-alpha-D-ribose 1-diphosphate => GMP + Diphosphate  (cytosol)
   Genes: WP_030017816.1 or WP_030019223.1 or WP_030019548.1 or WP_030020928.1

33. Guanylate kinase (GMP:ATP), EC 2.7.4.8
   ATP + GMP <=> ADP + GDP  (cytosol)
   Genes: WP_033040058.1

34. 5'-nucleotidase (GMP), EC 3.1.3.5
   GMP + H2O => Guanosine + Phosphate  (cytosol)
   Genes: WP_030020982.1

35. Purine-nucleoside phosphorylase (Inosine), EC 2.4.2.15
   Inosine + Phosphate <=> Hypoxanthine + Alpha-D-Ribose 1-phosphate  (cytosol)
   Genes: WP_030017479.1

36. Hypoxanthine phosphoribosyltransferase (Hypoxanthine), EC 2.4.2.8
   Hypoxanthine + 5-Phospho-alpha-D-ribose 1-diphosphate => IMP + Diphosphate  (cytosol)
   Genes: WP_030017816.1 or WP_030019223.1

37. Pyrimidine oxygenase
   H+ + Nicotinamide adenine dinucleotide - reduced + O2 + Uracil => Nicotinamide adenine dinucleotide + Ureidoacrylate peracid  (cytosol)
   Genes: (WP_030019020.1 and WP_063726084.1) or (WP_030021900.1 and WP_063726084.1)

38. Peroxyureidoacrylate hydrolase, EC 3.5.1.110
   H2O + Ureidoacrylate peracid => Carbamate + H+ + Peroxyaminoacrylate  (cytosol)
   Genes: WP_030021564.1

39. Carbamate deaminase, EC 4.2.1.104
   Carbamate + 2 H+ => CO2 + Ammonium  (cytosol)
   Genes: none (spontaneous)

40. Peroxyaminoacrylate reductase
   Nicotinamide adenine dinucleotide - reduced + Peroxyaminoacrylate => 3-Aminoacrylate + H2O + Nicotinamide adenine dinucleotide  (cytosol)
   Genes: WP_030020018.1

41. 3-aminoacrylate hydrolase, EC 3.5.1.-
   3-Aminoacrylate + H+ + H2O => Malonate semialdehyde + Ammonium  (cytosol)
   Genes: WP_030018164.1

42. Uracil phosphoribosyltransferase, EC 2.4.2.9
   5-Phospho-alpha-D-ribose 1-diphosphate + Uracil => Diphosphate + UMP  (cytosol)
   Genes: WP_030018025.1 or WP_030024535.1

43. 5'-nucleotidase (UMP), EC 3.1.3.5
   H2O + UMP => Phosphate + Uridine  (cytosol)
   Genes: WP_030017425.1 or WP_030018358.1 or WP_030020982.1

44. Uridine kinase  ATPUridine, EC 2.7.1.48
   ATP + Uridine => ADP + H+ + UMP  (cytosol)
   Genes: WP_033039927.1 or WP_063726032.1

45. UMP kinase, EC 2.7.4.4
   ATP + UMP <=> ADP + UDP  (cytosol)
   Genes: WP_030019446.1 or WP_078623915.1

46. Uridine kinase (GTP:Uridine), EC 2.7.1.48
   GTP + Uridine => GDP + H+ + UMP  (cytosol)
   Genes: WP_033039927.1 or WP_063726032.1

47. Cytidylate kinase (CMP), EC 2.7.4.25
   ATP + CMP <=> ADP + CDP  (cytosol)
   Genes: WP_030019446.1

48. Nucleoside-diphosphate kinase (ATP:CDP), EC 2.7.4.6
   ATP + CDP <=> ADP + CTP  (cytosol)
   Genes: WP_030019527.1 or WP_030020177.1 or WP_030020539.1

49. Nucleoside-triphosphatase (CTP), EC 3.6.1.5
   CTP + H2O => CDP + H+ + Phosphate  (cytosol)
   Genes: WP_030018812.1

50. Ribonucleoside-diphosphate reductase (CDP), EC 1.17.4.1
   CDP + Reduced thioredoxin => DCDP + H2O + Oxidized thioredoxin  (cytosol)
   Genes: WP_030020365.1 or WP_030023070.1 or WP_030023396.1

51. Cytidylate kinase (dCMP), EC 2.7.4.25
   ATP + DCMP <=> ADP + DCDP  (cytosol)
   Genes: WP_030019446.1

52. Nucleoside-diphosphate kinase (ATP:dCDP), EC 2.7.4.6
   ATP + DCDP <=> ADP + DCTP  (cytosol)
   Genes: WP_030019527.1 or WP_030020177.1 or WP_030020539.1

53. DCTP deaminase, EC 3.5.4.13
   DCTP + H+ + H2O => DUTP + Ammonium  (cytosol)
   Genes: WP_030017817.1

54. DUTP diphosphatase, EC 3.6.1.23
   DUTP + H2O => DUMP + H+ + Diphosphate  (cytosol)
   Genes: WP_030021226.1 or WP_030021599.1

55. 5'-nucleotidase (dUMP), EC 3.1.3.89
   DUMP + H2O => Deoxyuridine + Phosphate  (cytosol)
   Genes: WP_030017425.1 or WP_030018358.1 or WP_030020982.1

56. Deoxyuridine kinase (ATP:Deoxyuridine), EC 2.7.1.21
   ATP + Deoxyuridine => ADP + DUMP + H+  (cytosol)
   Genes: WP_030021212.1

57. Thymidylate synthase, EC 2.1.1.45
   DUMP + 5,10-Methylenetetrahydrofolate => 7,8-Dihydrofolate + DTMP  (cytosol)
   Genes: WP_050502491.1

58. DTMP kinase, EC 2.7.4.9
   ATP + DTMP <=> ADP + DTDP  (cytosol)
   Genes: WP_030019284.1

59. Nucleoside-diphosphate kinase (ATP:dTDP), EC 2.7.4.6
   ATP + DTDP <=> ADP + DTTP  (cytosol)
   Genes: WP_030019527.1 or WP_030020177.1 or WP_030020539.1

60. Nucleoside triphosphate pyrophosphorylase (dttp), EC 3.6.1.19
   DTTP + H2O => DTMP + H+ + Diphosphate  (cytosol)
   Genes: WP_030021599.1

61. 5'-nucleotidase (dTMP), EC 3.1.3.89
   DTMP + H2O => Phosphate + Thymidine  (cytosol)
   Genes: WP_030017425.1 or WP_030018358.1 or WP_030020982.1

62. Thymidine kinase (ATP:thymidine), EC 2.7.1.21
   ATP + Thymidine => ADP + DTMP + H+  (cytosol)
   Genes: WP_030021212.1

63. Nucleoside-diphosphate kinase (ATP:dUDP), EC 2.7.4.6
   ATP + DUDP <=> ADP + DUTP  (cytosol)
   Genes: WP_030019527.1 or WP_030020177.1 or WP_030020539.1

64. Nucleoside triphosphate pyrophosphorylase (dctp), EC 3.6.1.65
   DCTP + H2O => DCMP + H+ + Diphosphate  (cytosol)
   Genes: WP_030020237.1 or WP_030021599.1 or WP_050502701.1

65. 5'-nucleotidase (dCMP), EC 3.1.3.89
   DCMP + H2O => Deoxycytidine + Phosphate  (cytosol)
   Genes: WP_030020982.1

66. Deoxycytidine deaminase, EC 3.5.4.5
   Deoxycytidine + H+ + H2O => Deoxyuridine + Ammonium  (cytosol)

67. Nucleoside triphosphate pyrophosphorylase (ctp), EC 3.6.1.8
   CTP + H2O => CMP + H+ + Diphosphate  (cytosol)
   Genes: WP_030020237.1 or WP_030021599.1 or WP_050502701.1

68. Diguanylate cyclase
   2 GTP => 2 Diphosphate + Cyclic diguanosine monophosphate  (cytosol)
   Genes: WP_030019081.1 or WP_030020622.1 or WP_030021664.1 or WP_030022314.1 or WP_033036968.1 or WP_033037166.1 or WP_078624404.1

69. GTP diphosphohydrolase, EC 3.6.1.5
   GTP + 2 H2O => GMP + 2 H+ + 2 Phosphate  (cytosol)
   Genes: WP_030023496.1

70. GTP amine hydrolysis (spontaneous)
   GTP + H+ + H2O => Ammonium + XTP  (cytosol)
   Genes: none (spontaneous)

71. Nucleoside triphosphate pyrophosphorylase (xtp), EC 3.6.1.66
   H2O + XTP => H+ + Diphosphate + Xanthosine 5'-phosphate  (cytosol)
   Genes: WP_030023741.1

72. Linear diguanylate phosphodiesterase
   H2O + 5-Phosphoguanylyl(3->5)guanosine => 2 GMP + H+  (cytosol)

73. Nucleoside-diphosphate kinase (ATP:GDP), EC 2.7.4.6
   ATP + GDP <=> ADP + GTP  (cytosol)
   Genes: WP_030019527.1 or WP_030020177.1 or WP_030020539.1

74. Nucleoside-diphosphate kinase (ATP:UDP), EC 2.7.4.6
   ATP + UDP <=> ADP + UTP  (cytosol)
   Genes: WP_030019527.1 or WP_030020177.1 or WP_030020539.1

75. Nucleoside triphosphate pyrophosphorylase (utp), EC 3.6.1.8
   H2O + UTP => H+ + Diphosphate + UMP  (cytosol)
   Genes: WP_030021599.1

76. Ribonucleoside-triphosphate reductase (UTP) (flavodoxin)
   UTP + Flavodoxin (reduced) - obsolete => DUTP + H2O + Flavodoxin (oxidized) - obsolete  (cytosol)

77. Nicotinate-nucleotide adenylyltransferase, EC 2.7.7.18
   ATP + H+ + Nicotinate D-ribonucleotide <=> Deamino-NAD+ + Diphosphate  (cytosol)
   Genes: WP_050502535.1

78. 5'-nucleotidase (XMP), EC 3.1.3.5
   H2O + Xanthosine 5'-phosphate => Phosphate + Xanthosine  (periplasm)
   Genes: WP_033038224.1

79. 5'-nucleotidase (IMP), EC 3.1.3.5
   H2O + IMP => Inosine + Phosphate  (periplasm)
   Genes: WP_033038224.1

80. 5'-nucleotidase (UMP), EC 3.1.3.5
   H2O + UMP => Phosphate + Uridine  (periplasm)
   Genes: WP_033038224.1

81. 5'-nucleotidase (dCMP), EC 3.1.3.89
   DCMP + H2O => Deoxycytidine + Phosphate  (periplasm)
   Genes: WP_033038224.1

82. 5'-nucleotidase (CMP), EC 3.1.3.91
   CMP + H2O => Cytidine + Phosphate  (cytosol)
   Genes: WP_030020982.1

83. Cytidine deaminase, EC 3.5.4.5
   Cytidine + H+ + H2O => Ammonium + Uridine  (cytosol)
   Genes: WP_030017508.1

84. ATP:cytidine 5'-phosphotransferase, EC 2.7.1.48
   ATP + Cytidine => ADP + CMP + H+  (cytosol)
   Genes: WP_033039927.1 or WP_063726032.1

85. Cytidine kinase (GTP), EC 2.7.1.48
   Cytidine + GTP => CMP + GDP + H+  (cytosol)
   Genes: WP_033039927.1 or WP_063726032.1

86. 5'-nucleotidase (CMP), EC 3.1.3.91
   CMP + H2O => Cytidine + Phosphate  (periplasm)
   Genes: WP_033038224.1

87. 5'-nucleotidase (dTMP), EC 3.1.3.89
   DTMP + H2O => Phosphate + Thymidine  (periplasm)
   Genes: WP_033038224.1

88. 5'-nucleotidase (dAMP), EC 3.1.3.89
   DAMP + H2O => Deoxyadenosine + Phosphate  (periplasm)
   Genes: WP_033038224.1

89. 5'-nucleotidase (AMP), EC 3.1.3.5
   AMP + H2O => Adenosine + Phosphate  (cytosol)
   Genes: WP_030020982.1

90. Adenosine deaminase, EC 3.5.4.4
   Adenosine + H+ + H2O => Inosine + Ammonium  (cytosol)
   Genes: WP_030017013.1 or WP_030017359.1 or WP_033037008.1 or WP_033037150.1 or WP_050502763.1

91. Adenosine kinase, EC 2.7.1.74
   Adenosine + ATP => ADP + AMP + H+  (cytosol)
   Genes: WP_030016977.1 or WP_030022066.1

92. 5'-nucleotidase (AMP), EC 3.1.3.5
   AMP + H2O => Adenosine + Phosphate  (periplasm)
   Genes: WP_033038224.1

93. 5'-nucleotidase (dGMP), EC 3.1.3.89
   DGMP + H2O => Deoxyguanosine + Phosphate  (periplasm)
   Genes: WP_033038224.1

94. 5'-nucleotidase (GMP), EC 3.1.3.5
   GMP + H2O => Guanosine + Phosphate  (periplasm)
   Genes: WP_033038224.1

95. Nucleoside-triphosphatase (GTP), EC 3.6.5.6
   GTP + H2O => GDP + H+ + Phosphate  (cytosol)
   Genes: WP_030018812.1

96. Nucleoside triphosphate pyrophosphorylase (gtp), EC 3.6.1.8
   GTP + H2O => GMP + H+ + Diphosphate  (cytosol)
   Genes: WP_030021011.1 or WP_030021599.1

97. Nucleoside triphosphate pyrophosphorylase (atp), EC 3.6.1.8
   ATP + H2O => AMP + H+ + Diphosphate  (cytosol)
   Genes: WP_030021599.1

98. Nucleoside triphosphate tripolyhydrolase
   GTP + H2O => Guanosine + Inorganic triphosphate  (cytosol)
   Genes: WP_030022387.1

99. Ribonucleoside-diphosphate reductase (ADP), EC 1.17.4.1
   ADP + Reduced thioredoxin => DADP + H2O + Oxidized thioredoxin  (cytosol)
   Genes: WP_030020365.1 or WP_030023070.1 or WP_030023396.1

100. Deoxyadenylate kinase, EC 2.7.4.3
   ATP + DAMP <=> ADP + DADP  (cytosol)
   Genes: WP_030016977.1 or WP_030017077.1

101. Nucleoside-diphosphate kinase (ATP:dADP), EC 2.7.4.6
   ATP + DADP <=> ADP + DATP  (cytosol)
   Genes: WP_030019527.1 or WP_030020177.1 or WP_030020539.1

102. Nucleoside triphosphate pyrophosphorylase (datp), EC 3.6.1.19
   DATP + H2O => DAMP + H+ + Diphosphate  (cytosol)
   Genes: WP_030017560.1 or WP_030021599.1

103. 5'-nucleotidase (dAMP), EC 3.1.3.89
   DAMP + H2O => Deoxyadenosine + Phosphate  (cytosol)
   Genes: WP_030020982.1

104. Deoxyadenosine deaminase, EC 3.5.4.4
   Deoxyadenosine + H+ + H2O => Deoxyinosine + Ammonium  (cytosol)
   Genes: WP_030017013.1 or WP_030017359.1 or WP_033037150.1 or WP_050502763.1

105. Ribonucleoside-diphosphate reductase (GDP), EC 1.17.4.1
   GDP + Reduced thioredoxin => DGDP + H2O + Oxidized thioredoxin  (cytosol)
   Genes: WP_030020365.1 or WP_030023070.1 or WP_030023396.1

106. Deoxyguanylate kinase (dGMP:ATP), EC 2.7.4.8
   ATP + DGMP <=> ADP + DGDP  (cytosol)
   Genes: WP_033040058.1

107. Nucleoside-diphosphate kinase (ATP:dGDP), EC 2.7.4.6
   ATP + DGDP <=> ADP + DGTP  (cytosol)
   Genes: WP_030019527.1 or WP_030020177.1 or WP_030020539.1

108. Nucleoside triphosphate pyrophosphorylase (dgtp), EC 3.6.1.19
   DGTP + H2O => DGMP + H+ + Diphosphate  (cytosol)
   Genes: WP_030021011.1 or WP_030021599.1

109. 5'-nucleotidase (dGMP), EC 3.1.3.89
   DGMP + H2O => Deoxyguanosine + Phosphate  (cytosol)
   Genes: WP_030020982.1

110. Nucleoside triphosphate tripolyhydrolase, EC 3.1.5.1
   DGTP + H2O => Deoxyguanosine + Inorganic triphosphate  (cytosol)
   Genes: WP_030022387.1

111. Ribonucleoside-diphosphate reductase (UDP), EC 1.17.4.1
   Reduced thioredoxin + UDP => DUDP + H2O + Oxidized thioredoxin  (cytosol)
   Genes: WP_030020365.1 or WP_030023070.1 or WP_030023396.1

Genes: WP_030020982.1, WP_030018164.1, WP_030017013.1, WP_030017359.1, WP_033037008.1, WP_033037150.1, WP_050502763.1, WP_030016977.1, WP_030022066.1, WP_030019548.1, WP_030020928.1, WP_030023497.1, WP_030020842.1, WP_033039103.1, WP_030023314.1, WP_030017017.1, WP_030024733.1, WP_050502037.1, WP_030017508.1, WP_033039927.1, WP_063726032.1, WP_030019446.1, WP_030017077.1, WP_030017817.1, WP_033040058.1, WP_030019081.1, WP_030020622.1, WP_030021664.1, WP_030022314.1, WP_033036968.1, WP_033037166.1, WP_078624404.1, WP_030019284.1, WP_030021212.1, WP_030021226.1, WP_030021599.1, WP_030023496.1, WP_078624704.1, WP_030017816.1, WP_030019223.1, WP_030018796.1, WP_030018798.1, WP_030019527.1, WP_030020177.1, WP_030020539.1, WP_050502535.1, WP_030017425.1, WP_030018358.1, WP_033038224.1, WP_030018812.1, WP_030021011.1, WP_030023741.1, WP_030020237.1, WP_050502701.1, WP_030017560.1, WP_030022387.1, WP_030020018.1, WP_030017479.1, WP_030021472.1, WP_030019020.1, WP_063726084.1, WP_030021900.1, WP_030020365.1, WP_030023070.1, WP_030023396.1, WP_030017507.1, WP_050502491.1, WP_078623915.1, WP_030018025.1, WP_030024535.1, WP_030021564.1, WP_030020401.1